Organism: Paracoccus sigandri. Proteins placed by automatic annotation (unreviewed entries).

Sub-pathway: 2-hydroxy-3-oxobutyl phosphate from D-ribulose 5-phosphate
Step 1 of 1: 3,4-dihydroxy-2-butanone-4-phosphate synthase (EC 4.1.99.12). Genes: ribB (D3P05_22265, A0A418ZTM5)
  D-ribulose 5-phosphate = (2S)-2-hydroxy-3-oxobutyl phosphate + formate + H(+) [RHEA:18457]

Sub-pathway: 5-amino-6-(D-ribitylamino)uracil from GTP
Step 1 of 4: GTP cyclohydrolase II (EC 3.5.4.25). Genes: ribA (D3P05_19560, A0A418ZY35)
  GTP + 4 H2O = 2,5-diamino-6-hydroxy-4-(5-phosphoribosylamino)-pyrimidine + formate + 2 phosphate + 3 H(+) [RHEA:23704]

Sub-pathway: riboflavin from 2-hydroxy-3-oxobutyl phosphate and 5-amino-6-(D-ribitylamino)uracil
Step 1 of 2: 6,7-dimethyl-8-ribityllumazine synthase (EC 2.5.1.78). Genes: D3P05_22270 (A0A418ZUT6), ribH (D3P05_04030, A0A419AAP3)
  (2S)-2-hydroxy-3-oxobutyl phosphate + 5-amino-6-(D-ribitylamino)uracil = 6,7-dimethyl-8-(1-D-ribityl)lumazine + phosphate + 2 H2O + H(+) [RHEA:26152]

Not placed at a step:
Other members. Genes: ribD (D3P05_22680, A0A418ZTZ6)

Pathway: riboflavin biosynthesis (cofactor biosynthesis) in Paracoccus sigandri.
